Fatty acids biosynthesis in Salidesulfovibrio onnuriiensis IOR2

Genome GCF_008001235.1 (Thermodesulfobacteriota); 12 of 15 orthologous groups present.

- AccA, Acetyl-CoA carboxylase alpha subunit (COG0825; EC 6.4.1.2): FGL65_RS11560 (WP_147821344.1, 745 aa), FGL65_RS13625 (WP_147821800.1, 757 aa)
  hydrogencarbonate + acetyl-CoA + ATP = malonyl-CoA + ADP + phosphate + H(+)
- AccB, Biotin carboxyl carrier protein (COG0511): FGL65_RS13620 (WP_147821798.1, 215 aa)
- AccC, Biotin carboxylase (COG0439; EC 6.3.4.14): FGL65_RS05180 (WP_147819988.1, 382 aa)
  N(6)-biotinyl-L-lysyl-[protein] + hydrogencarbonate + ATP = N(6)-carboxybiotinyl-L-lysyl-[protein] + ADP + phosphate + H(+)
- AccD, Acetyl-CoA carboxylase beta subunit (COG0777; EC 6.4.1.2): FGL65_RS11560 (WP_147821344.1, 745 aa), FGL65_RS13625 (WP_147821800.1, 757 aa)
  hydrogencarbonate + acetyl-CoA + ATP = malonyl-CoA + ADP + phosphate + H(+)
- FabD, Malonyl CoA-acyl carrier protein transacylase (COG0331; EC 2.3.1.39): FGL65_RS04000 (WP_147819769.1, 305 aa)
  holo-[ACP] + malonyl-CoA = malonyl-[ACP] + CoA
- FabH, 3-oxoacyl-[acyl-carrier-protein] synthase III (COG0332; EC 2.3.1.41;EC 2.3.1.180): FGL65_RS15895 (WP_147822797.1, 327 aa)
  a fatty acyl-[ACP] + malonyl-[ACP] + H(+) = a 3-oxoacyl-[ACP] + holo-[ACP] + CO2; malonyl-[ACP] + acetyl-CoA + H(+) = 3-oxobutanoyl-[ACP] + CO2 + CoA
- FabG, 3-oxoacyl-[acyl-carrier-protein] reductase (COG1028; EC 1.1.1.100): FGL65_RS00555 (WP_147818841.1, 275 aa), FGL65_RS14230 (WP_147821940.1, 242 aa), FGL65_RS15900 (WP_147822240.1, 247 aa)
  a (3R)-hydroxyacyl-[ACP] + NADP(+) = a 3-oxoacyl-[ACP] + NADPH + H(+)
- FabA, 3-hydroxymyristoyl/3-hydroxydecanoyl-[acyl carrier protein] dehydratase (COG0764; EC 4.2.1.59): FGL65_RS11275 (WP_147821290.1, 153 aa), FGL65_RS14295 (WP_147821952.1, 126 aa)
  a (3R)-hydroxyacyl-[ACP] = a (2E)-enoyl-[ACP] + H2O
- FabI, Enoyl-[acyl-carrier-protein] reductase (COG0623; EC 1.3.1.9): FGL65_RS01315 (WP_147819140.1, 254 aa)
  a 2,3-saturated acyl-[ACP] + NAD(+) = a (2E)-enoyl-[ACP] + NADH + H(+)
- FabB, 3-oxoacyl-[acyl-carrier-protein] synthase (COG0304; EC 2.3.1.41): FGL65_RS14235 (WP_147821941.1, 404 aa), FGL65_RS14245 (WP_147821943.1, 408 aa), FGL65_RS14320 (WP_250645502.1, 396 aa), FGL65_RS14325 (WP_147821957.1, 268 aa), FGL65_RS15910 (WP_147822242.1, 412 aa)
  a fatty acyl-[ACP] + malonyl-[ACP] + H(+) = a 3-oxoacyl-[ACP] + holo-[ACP] + CO2
- CaiA, Acyl-CoA dehydrogenase (COG1960; EC 1.3.99.-): FGL65_RS09695 (WP_147821013.1, 694 aa)
- AcpP, Acyl carrier protein (COG0236): FGL65_RS14250 (WP_147821944.1, 85 aa), FGL65_RS14315 (WP_147821956.1, 84 aa), FGL65_RS15905 (WP_147822241.1, 77 aa)
Not found in this genome: PaaJ (COG0183), FadB (COG1250), CaiD (COG1024)
